Path2Models BMID000000142377: Fructose and mannose metabolism
Organism: Encephalitozoon intestinalis (strain ATCC 50506)
5 reactions and 3 genes.
The model assigns no subsystems; reactions are grouped by the KEGG pathway of their KEGG reaction, so a group may be only a fragment of its pathway. Arrows are two-way because the pipeline did not curate directions.

1. D-fructose-1,6-bisphosphate D-glyceraldehyde-3-phosphate-lyase (glycerone-phosphate-forming) (MNXR2184_i), EC 4.1.2.13
   D-fructofuranose 1,6-bisphosphate(4-) <-> D-glyceraldehyde 3-phosphate + glycerone phosphate  (intracellular)
   Genes: Eint_010110

2. D-glyceraldehyde-3-phosphate aldose-ketose-isomerase (MNXR5115_i), EC 5.3.1.1
   glycerone phosphate <-> D-glyceraldehyde 3-phosphate  (intracellular)
   Genes: Eint_110100

3. D-Fructose 1-phosphate D-glyceraldehyde-3-phosphate-lyase (MNXR2185_i), EC 4.1.2.13
   D-glyceraldehyde + glycerone phosphate <-> D-fructofuranose 1-phosphate(2-)  (intracellular)
   Genes: Eint_010110

4. ATP:D-fructose-6-phosphate 1-phosphotransferase (MNXR39694_i), EC 2.7.1.11
   H(+) + D-fructofuranose 1,6-bisphosphate(4-) + ADP <-> ATP + beta-D-fructofuranose 6-phosphate(2-)  (intracellular)
   Genes: Eint_030590

5. D-Fructose-1,6-bisphosphate 1-phosphohydrolase (MNXR39683_i), EC 3.1.3.11
   H2O + D-fructofuranose 1,6-bisphosphate(4-) <-> beta-D-fructofuranose 6-phosphate(2-) + phosphate  (intracellular)
   Genes: Eint_030590